1,4-dihydroxy-2-naphthoate biosynthesis in Pontibacter diazotrophicus

Class: Quinol/quinone metabolism. Proteins placed by automatic annotation (unreviewed entries).

Sub-pathway: 1,4-dihydroxy-2-naphthoate from chorismate
Step 2 of 7: 2-succinyl-5-enolpyruvyl-6-hydroxy-3-cyclohexene-1-carboxylic-acid synthase (EC 2.2.1.9). Genes: menD (DXT99_03990, A0A3D8LFZ6)
  isochorismate + 2-oxoglutarate + H(+) = 5-enolpyruvoyl-6-hydroxy-2-succinyl-cyclohex-3-ene-1-carboxylate + CO2 [RHEA:25593]
Step 6 of 7: 1,4-dihydroxy-2-naphthoyl-CoA synthase (EC 4.1.3.36). Genes: menB (DXT99_08820, A0A3D8LDN8)
  2-succinylbenzoyl-CoA + H(+) = 1,4-dihydroxy-2-naphthoyl-CoA + H2O [RHEA:26562]
